Organism: Pikeienuella piscinae. Proteins placed by automatic annotation (unreviewed entries).

Sub-pathway: IMP from hypoxanthine
Step 1 of 1: hypoxanthine phosphoribosyltransferase (EC 2.4.2.8). Genes: hpt (G5B40_02875, A0A7L5BTQ7)
  IMP + diphosphate = hypoxanthine + 5-phospho-alpha-D-ribose 1-diphosphate [RHEA:17973]
  GMP + diphosphate = guanine + 5-phospho-alpha-D-ribose 1-diphosphate [RHEA:25424]

Pathway: IMP biosynthesis via salvage pathway (purine metabolism) in Pikeienuella piscinae.
